Nucleotide excision repair - Legionella micdadei
KEGG pathway tmc03420
Organism: Legionella micdadei (Prokaryotes > Bacteria > other Gammaproteobacteria > Legionella)
Genes are placed on KEGG's reference pathway by orthology. The organism may not use every step.
Class: Genetic Information Processing > Replication and repair

Nucleotide excision repair (NER) is a mechanism to recognize and repair bulky DNA damage caused by compounds, environmental carcinogens, and exposure to UV-light. In humans hereditary defects in the NER pathway are linked to at least three diseases: xeroderma pigmentosum (XP), Cockayne syndrome (CS), and trichothiodystrophy (TTD). The repair of damaged DNA involves at least 30 polypeptides within two different sub-pathways of NER known as transcription-coupled repair (TCR-NER) and global genome repair (GGR-NER). TCR refers to the expedited repair of lesions located in the actively transcribed strand of genes by RNA polymerase II (RNAP II). In GGR-NER the first step of damage recognition involves XPC-hHR23B complex together with XPE complex (in prokaryotes, uvrAB complex). The following steps of GGR-NER and TCR-NER are similar.

Genes:
* mfd (LMI_1222): Transcription-repair-coupling factor [K03723; EC 5.6.2.4]
* uvrA (LMI_0533): UvrABC system protein A [K03701]
* uvrB (LMI_0040): UvrABC system protein B [K03702]
* uvrC (LMI_2481): UvrABC system protein C [K03703]
* uvrD (LMI_0938): DNA helicase II [K03657; EC 5.6.2.4]
* polA (LMI_3009): DNA polymerase I [K02335; EC 2.7.7.7]
* ligA (LMI_2053): DNA ligase [K01972; EC 6.5.1.2]
